Organism: Spirodela polyrhiza
Source: MapMan bin assignment (PLAZA 5.0)

Genes assigned to this bin (28):
Spipo17G0018100, Spipo27G0019400, Spipo16G0056000, Spipo5G0060700, Spipo14G0052600, Spipo0G0158600, Spipo7G0056200, Spipo1G0060700, Spipo3G0028100, Spipo6G0045700, Spipo19G0022600, Spipo5G0015600, Spipo4G0050000, Spipo24G0011700, Spipo14G0050400, Spipo30G0004800, Spipo26G0017100, Spipo2G0076500, Spipo0G0144400, Spipo12G0001200, Spipo22G0011600, Spipo12G0038200, Spipo12G0049900, Spipo21G0026900, Spipo14G0011700,
Spipo12G0001100, Spipo29G0019800, Spipo6G0002800

MapMan bin: RNA biosynthesis > transcriptional regulation > transcription factor (C3H-ZF)
Identifier: 15.5.16
Parent bin: RNA biosynthesis > transcriptional regulation
